MapMan bin: Protein biosynthesis > aminoacyl-tRNA synthetase activities > aspartate-tRNA ligase
Species: Durio zibethinus
Database: MapMan bin assignment (PLAZA 5.0)
Identifier: 17.2.4
Parent bin: Protein biosynthesis > aminoacyl-tRNA synthetase activities

Genes assigned to this bin (2):
- Duzib052G0943
- Duzib168G0624
